Path2Models BMID000000141278: Galactose metabolism
Organism: Mesorhizobium opportunistum (strain LMG 24607 / HAMBI 3007 / WSM2075)
27 reactions and 39 genes.
The model assigns no subsystems; reactions are grouped by the KEGG pathway of their KEGG reaction, so a group may be only a fragment of its pathway. Arrows are two-way because the pipeline did not curate directions.

1. alpha-D-Glucose 1-phosphate 1,6-phosphomutase (MNXR34277_i), EC 5.4.2.10, 5.4.2.2, 5.4.2.5, 5.4.2.6, 5.4.2.8
   alpha-D-glucose 6-phosphate(2-) <-> alpha-D-glucose 1-phosphate(2-)  (intracellular)
   Genes: Mesop_2978 or Mesop_5450 or MetaCyc_GH56_3011_MONOMER or MetaCyc_GH56_5496_MONOMER or MetaCyc_GH56_5511_MONOMER

2. UTP:alpha-D-glucose-1-phosphate uridylyltransferase (MNXR37123_i), EC 2.7.7.9
   H(+) + diphosphate(3-) + UDP-D-glucose(2-) <-> H(+) + UTP (3-) + alpha-D-glucose 1-phosphate(2-)  (intracellular)
   Genes: Mesop_0230 or Mesop_1928 or MetaCyc_GH56_232_MONOMER or MetaCyc_GH56_1956_MONOMER

3. UDP-glucose:alpha-D-galactose-1-phosphate uridylyltransferase (MNXR56013_i), EC 2.7.7.12
   alpha-D-galactose 1-phosphate(2-) + UDP-D-glucose(2-) <-> alpha-D-glucose 1-phosphate(2-) + UDP-alpha-D-galactose  (intracellular)

4. UDP-glucose 4-epimerase (MNXR55998_i), EC 5.1.3.2
   UDP-D-glucose(2-) <-> UDP-alpha-D-galactose  (intracellular)
   Genes: Mesop_5223 or Mesop_5466 or Mesop_6534 or Mesop_6604 or MetaCyc_GH56_5282_MONOMER or MetaCyc_GH56_6665_MONOMER

5. UDP-D-galactopyranose furanomutase (MNXR55999_i), EC 5.4.99.9
   UDP-alpha-D-galactose <-> UDP-alpha-D-galactofuranose  (intracellular)
   Genes: MetaCyc_GH56_4720_MONOMER

6. UTP:D-Tagatose 6-phosphate 1-phosphotransferase (MNXR59464_i), EC 2.7.1.11
   2 H(+) + D-tagatose 1,6-bisphosphate + UDP <-> UTP (3-) + D-tagatofuranose 6-phosphate(2-)  (intracellular)
   Genes: Mesop_0454

7. ATP:D-tagatose-6-phosphate 1-phosphotransferase (MNXR4173_i), EC 2.7.1.11, 2.7.1.144, 2.7.1.145, 2.7.1.56
   H(+) + D-tagatose 1,6-bisphosphate + ADP <-> ATP + D-tagatofuranose 6-phosphate(2-)  (intracellular)
   Genes: Mesop_0454 or MetaCyc_GH56_5901_MONOMER

8. CTP:D-Tagatose 6-phosphate 1-phosphotransferase (MNXR59463_i), EC 2.7.1.11
   2 H(+) + D-tagatose 1,6-bisphosphate + CDP <-> CTP(3-) + D-tagatofuranose 6-phosphate(2-)  (intracellular)
   Genes: Mesop_0454

9. ITP:D-Tagatose 6-phosphate 1-phosphotransferase (MNXR59465_i), EC 2.7.1.11
   2 H(+) + D-tagatose 1,6-bisphosphate + IDP <-> ITP(3-) + D-tagatofuranose 6-phosphate(2-)  (intracellular)
   Genes: Mesop_0454

10. ATP:alpha-D-glucose 6-phosphotransferase (MNXR14890_i), EC 2.7.1.1, 2.7.1.2
   H(+) + alpha-D-glucose 6-phosphate(2-) + ADP <-> ATP + alpha-D-glucose  (intracellular)
   Genes: Mesop_0786 or Mesop_1675 or Mesop_5822 or Mesop_1099

11. alpha-D-Glucose 6-phosphate phosphohydrolase (MNXR14892_i), EC 3.1.3.9
   H2O + alpha-D-glucose 6-phosphate(2-) <-> phosphate + alpha-D-glucose  (intracellular)
   Genes: Mesop_0786 or Mesop_1099 or Mesop_1675 or Mesop_5822

12. D-tagatose 1,6-bisphosphate D-glyceraldehyde-3-phosphate-lyase (glycerone-phosphate-forming) (MNXR5031_i), EC 4.1.2.40
   D-tagatose 1,6-bisphosphate <-> D-glyceraldehyde 3-phosphate + glycerone phosphate  (intracellular)
   Genes: Mesop_1676 or Mesop_5839

13. 2-dehydro-3-deoxy-D-galactonate-6-phosphate D-glyceraldehyde-3-phosphate-lyase (pyruvate-forming) (MNXR33277_i), EC 4.1.2.21
   pyruvate + D-glyceraldehyde 3-phosphate <-> 6-phosphonato-2-dehydro-3-deoxy-D-galactate(3-)  (intracellular)
   Genes: Mesop_0749 or MetaCyc_GH56_754_MONOMER

14. ATP:2-dehydro-3-deoxy-galactonokinase (MNXR33792_i), EC 2.7.1.58
   H(+) + ADP + 6-phosphonato-2-dehydro-3-deoxy-D-galactate(3-) <-> 2-dehydro-3-deoxy-D-galactonate + ATP  (intracellular)
   Genes: Mesop_0750 or MetaCyc_GH56_755_MONOMER

15. D-Galactonate hydro-lyase (MNXR2500_i), EC 4.2.1.6
   D-galactonate <-> 2-dehydro-3-deoxy-D-galactonate + H2O  (intracellular)
   Genes: Mesop_0286 or Mesop_0511 or Mesop_2574 or Mesop_2580 or MetaCyc_GH56_2606_MONOMER

16. Raffinose galactohydrolase (MNXR32322_i), EC 3.2.1.22
   H2O + raffinose <-> sucrose + D-galactopyranose  (intracellular)
   Genes: Mesop_2501 or Mesop_2506

17. R03634 (MNXR35877_i), EC 3.2.1.22
   raffinose + D-galactopyranose <-> stachyose + H2O  (intracellular)
   Genes: Mesop_2501 or Mesop_2506

18. R05549 (MNXR59878_i), EC 3.2.1.22
   melibiose + D-galactopyranose <-> manninotriose + H2O  (intracellular)
   Genes: Mesop_2501 or Mesop_2506

19. Galactosylglycerol galactohydrolase (MNXR31560_i), EC 3.2.1.22
   H2O + 3-beta-D-galactosyl-sn-glycerol <-> alditol + D-galactopyranose  (intracellular)
   Genes: Mesop_2501 or Mesop_2506

20. Epimelibiose galactohydrolase (MNXR31168_i), EC 3.2.1.22
   H2O + Epimelibiose <-> D-mannopyranose + D-galactopyranose  (intracellular)
   Genes: Mesop_2501 or Mesop_2506

21. Melibiitol galactohydrolase (MNXR55703_i), EC 3.2.1.22
   H2O + 1-O-β-D-glucopyranosyl-D-mannitol <-> D-glucitol + D-galactopyranose  (intracellular)
   Genes: Mesop_2501 or Mesop_2506

22. 3-O-alpha-D-Galactosyl-1D-myo-inositol galactohydrolase (MNXR31508_i), EC 3.2.1.22
   H2O + alpha-D-galactosyl-(1->3)-1D-myo-inositol <-> myo-inositol + D-galactopyranose  (intracellular)
   Genes: Mesop_2501 or Mesop_2506

23. D-Galactose:NAD+ 1-oxidoreductase (MNXR35561_i), EC 1.1.1.48
   H(+) + NADH(2-) + D-galactono-1,4-lactone <-> NAD(+) + D-galactopyranose  (intracellular)
   Genes: Mesop_4628

24. D-Galactose:NADP+ 1-oxidoreductase (MNXR35563_i), EC 1.1.1.120, 1.1.1.48
   H(+) + D-galactono-1,4-lactone + NADPH <-> NADP(+) + D-galactopyranose  (intracellular)
   Genes: Mesop_4628

25. melibiose galactohydrolase (MNXR31035_i), EC 3.2.1.20, 3.2.1.22
   melibiose + H2O <-> D-glucopyranose + D-galactopyranose  (intracellular)
   Genes: Mesop_2501 or Mesop_2506

26. sucrose glucohydrolase (MNXR55928_i), EC 3.2.1.10, 3.2.1.20, 3.2.1.26, 3.2.1.48
   sucrose + H2O <-> beta-D-fructofuranose + D-glucopyranose  (intracellular)
   Genes: Mesop_0375 or Mesop_5448

27. N-acetyl-D-galactosamine 6-phosphate amidohydrolase (MNXR59797_i), EC 3.5.1.25
   H2O + N-acetyl-D-galactosamine 6-phosphate <-> acetate + D-galactosamine 6-phosphate  (intracellular)
   Genes: MetaCyc_GH56_734_MONOMER

Genes: Mesop_2978, Mesop_5450, MetaCyc_GH56_3011_MONOMER, MetaCyc_GH56_5496_MONOMER, MetaCyc_GH56_5511_MONOMER, Mesop_0786, Mesop_1675, Mesop_5822, Mesop_1099, Mesop_0230, Mesop_1928, MetaCyc_GH56_232_MONOMER, MetaCyc_GH56_1956_MONOMER, Mesop_2501, Mesop_2506, Mesop_0454, MetaCyc_GH56_5901_MONOMER, Mesop_1676, Mesop_5839, Mesop_0749, MetaCyc_GH56_754_MONOMER, Mesop_0375, Mesop_5448, Mesop_5223, Mesop_5466, Mesop_6534, Mesop_6604, MetaCyc_GH56_5282_MONOMER, MetaCyc_GH56_6665_MONOMER, Mesop_0750, MetaCyc_GH56_755_MONOMER, Mesop_0286, Mesop_0511, Mesop_2574, Mesop_2580, MetaCyc_GH56_2606_MONOMER, Mesop_4628, MetaCyc_GH56_734_MONOMER, MetaCyc_GH56_4720_MONOMER